Organism: Fusarium austroafricanum. Proteins placed by automatic annotation (unreviewed entries).

Sub-pathway: CO(2) and NH(3) from urea (urease route)
Step 1 of 1: urease (EC 3.5.1.5). Genes: F53441_199 (A0A8H4KYI1)
  urea + 2 H2O + H(+) = hydrogencarbonate + 2 NH4(+) [RHEA:20557]

Pathway: urea degradation (nitrogen metabolism) in Fusarium austroafricanum.
